A KEGG organism pathway
Organism: Tenacibaculum pacificus (Prokaryotes > Bacteria > Bacteroidota > Tenacibaculum)
The steps and any description are KEGG's general ones. This genome's genes are matched to them by orthology.

## Reaction sequence 1
1) UDP-glucose => UDP-glucuronate. UDP-glucose + H2O + 2 NAD+ <=> UDP-glucuronate + 2 NADH + 2 H+ (R00286, EC 1.1.1.22). Catalysed by UDPglucose 6-dehydrogenase: PG913_02545.
2) UDP-glucuronate <=> UDP-D-galacturonate (R01385, EC 5.1.3.6). Catalysed by UDP-glucuronate 4-epimerase: PG913_02550.

## Reaction sequence 2 (genes listed for only part of it)
1) D-Fructose 6-phosphate => D-Glucosamine 6-phosphate. L-Glutamine + D-Fructose 6-phosphate <=> L-Glutamate + D-Glucosamine 6-phosphate (R00768, EC 2.6.1.16). Catalysed by glutamine---fructose-6-phosphate transaminase (isomerizing): glmS (PG913_12090).
2) D-Glucosamine 6-phosphate <=> alpha-D-Glucosamine 1-phosphate. Reaction R02060. No gene is listed for this step.
3) alpha-D-Glucosamine 1-phosphate => N-Acetyl-alpha-D-glucosamine 1-phosphate. Reaction R05332. No gene is listed for this step.
4) N-Acetyl-alpha-D-glucosamine 1-phosphate => UDP-N-acetyl-alpha-D-glucosamine. Reaction R00416. No gene is listed for this step.
5) UDP-N-acetyl-alpha-D-glucosamine => UDP-N-acetyl-3-(1-carboxyvinyl)-D-glucosamine. Phosphoenolpyruvate + UDP-N-acetyl-alpha-D-glucosamine <=> UDP-N-acetyl-3-(1-carboxyvinyl)-D-glucosamine + Orthophosphate (R00660, EC 2.5.1.7). Catalysed by UDP-N-acetylglucosamine 1-carboxyvinyltransferase: murA (PG913_05460).
6) UDP-N-acetyl-3-(1-carboxyvinyl)-D-glucosamine => UDP-N-acetylmuramate. UDP-N-acetylmuramate + NAD+ <=> UDP-N-acetyl-3-(1-carboxyvinyl)-D-glucosamine + NADH + H+ (R03191, EC 1.3.1.98). Catalysed by UDP-N-acetylmuramate dehydrogenase: murB (PG913_06480). Alternatively: UDP-N-acetylmuramate + NADP+ <=> UDP-N-acetyl-3-(1-carboxyvinyl)-D-glucosamine + NADPH + H+ (R03192, EC 1.3.1.98). Catalysed by UDP-N-acetylmuramate dehydrogenase: murB.

## Reaction sequence 3 (genes listed for only part of it)
1) D-Fructose 6-phosphate <=> D-Mannose 6-phosphate. D-Mannose 6-phosphate <=> D-Fructose 6-phosphate (R00772, EC 5.3.1.8). Catalysed by mannose-6-phosphate isomerase: manA (PG913_06775).
2) D-Mannose 6-phosphate <=> D-Mannose 1-phosphate (R01818, EC 5.4.2.8). Catalysed by phosphomannomutase: glmM (PG913_05690).
3) D-Mannose 1-phosphate <=> GDP-mannose. Reaction R00885. No gene is listed for this step.

## Further reactions
1,6-Anhydro-N-acetyl-beta-muramate => N-Acetylmuramic acid 6-phosphate. ATP + 1,6-Anhydro-N-acetyl-beta-muramate + H2O <=> ADP + N-Acetylmuramic acid 6-phosphate (R12755, EC 2.7.1.170). Catalysed by anhydro-N-acetylmuramic acid kinase: PG913_02485.
alpha-D-Glucose 6-phosphate <=> D-Glucose 1-phosphate. D-Glucose 1-phosphate <=> alpha-D-Glucose 6-phosphate (R00959, EC 5.4.2.2). Catalysed by phosphoglucomutase: PG913_04955.
UDP-glucose <=> UDP-alpha-D-galactose (R00291, EC 5.1.3.2). Catalysed by UDP-glucose 4-epimerase: galE (PG913_11255).
UDP-N-acetyl-alpha-D-glucosamine <=> UDP-N-acetyl-D-galactosamine (R00418, EC 5.1.3.7). Catalysed by UDP-N-acetylglucosamine/UDP-N-acetyl-alpha-D-glucosaminouronate 4-epimerase: PG913_02570.
N-Acetylmuramic acid 6-phosphate <=> N-Acetyl-D-glucosamine 6-phosphate. (R)-Lactate + N-Acetyl-D-glucosamine 6-phosphate <=> N-Acetylmuramic acid 6-phosphate + H2O (R08555, EC 4.2.1.126). Catalysed by N-acetylmuramic acid 6-phosphate etherase: murQ (PG913_07905).
alpha-D-Glucose 6-phosphate <=> beta-D-Fructose 6-phosphate (R02740, EC 5.3.1.9). Catalysed by glucose-6-phosphate isomerase: pgi (PG913_00685).
alpha-D-Glucose 6-phosphate <=> D-Fructose 6-phosphate (R13199, EC 5.3.1.9). Catalysed by glucose-6-phosphate isomerase: pgi.

## Other genes on the map
PG913_02575: nucleotide sugar dehydrogenase [K02474; EC 1.1.1.136, 1.1.1.-]
PG913_11245: DegT/DnrJ/EryC1/StrS family aminotransferase [K13017; EC 2.6.1.98]
PG913_00835: acyltransferase [K13018; EC 2.3.1.201]
wecB (PG913_03655): UDP-N-acetylglucosamine 2-epimerase (non-hydrolyzing) [K13019; EC 5.1.3.23]
PG913_04940: SDR family NAD(P)-dependent oxidoreductase [K15894; EC 4.2.1.115]
pseI (PG913_04905): pseudaminic acid synthase [K15898; EC 2.5.1.97]

Name of this pathway: Amino sugar and nucleotide sugar metabolism - Tenacibaculum pacificus
KEGG pathway tpac00520
Class: Metabolism > Glycan biosynthesis and metabolism

## Modules complete in this genome
UDP-GlcA/GalA biosynthesis, UDP-Glc => UDP-GlcA => UDP-GalA (M00999)
